# Protein modification > phosphorylation > TKL protein kinase superfamily > protein kinase (PERK)

Organism: Brachypodium distachyon
Source: MapMan bin assignment (PLAZA 5.0)

Genes assigned to this bin (10):
LOC100821694, LOC100827241, LOC100829583, LOC100829785, LOC100832398, LOC100833953, LOC100833993, LOC100842236, LOC100842851, LOC100843763

Identifier: 18.4.1.22
Parent bin: Protein modification > phosphorylation > TKL protein kinase superfamily
